# Citrate cycle (TCA cycle) - Rhizobium anhuiense bv. trifolii
KEGG pathway raw00020
Organism: Rhizobium anhuiense bv. trifolii (Prokaryotes > Bacteria > Alphaproteobacteria > Rhizobium)
Genes are placed on KEGG's reference pathway by orthology. The organism may not use every step.
Class: Metabolism > Carbohydrate metabolism

Citrate cycle (TCA cycle, Krebs cycle) (module M00009, complete in this genome)
Step 1: Acetyl-CoA + Oxaloacetate <=> Citrate. Citrate + CoA <=> Acetyl-CoA + H2O + Oxaloacetate (R00351, EC 2.3.3.1). Catalysed by citrate synthase: gltA (NE851_20130), NE851_21430, NE851_21435.
Step 2: Citrate <=> Isocitrate. Citrate <=> cis-Aconitate + H2O (R01325, EC 4.2.1.3). Catalysed by aconitate hydratase: acnA (NE851_08705). Then: Isocitrate <=> cis-Aconitate + H2O (R01900, EC 4.2.1.3). Catalysed by aconitate hydratase: acnA. Alternatively: Citrate <=> Isocitrate (R01324, EC 4.2.1.3). Catalysed by aconitate hydratase: acnA.
Step 3: Isocitrate => 2-Oxoglutarate. Isocitrate + NADP+ <=> Oxalosuccinate + NADPH + H+ (R01899, EC 1.1.1.42). Catalysed by isocitrate dehydrogenase: NE851_07450, NE851_22100. Then: Oxalosuccinate <=> 2-Oxoglutarate + CO2 (R00268, EC 1.1.1.42). Catalysed by isocitrate dehydrogenase: NE851_07450, NE851_22100. Alternatively: Isocitrate + NADP+ <=> 2-Oxoglutarate + CO2 + NADPH + H+ (R00267, EC 1.1.1.42). Catalysed by isocitrate dehydrogenase: NE851_07450, NE851_22100.
Step 4: 2-Oxoglutarate + Enzyme N6-(lipoyl)lysine => [Dihydrolipoyllysine-residue succinyltransferase] S-succinyldihydrolipoyllysine. 2-Oxoglutarate + Thiamin diphosphate <=> 3-Carboxy-1-hydroxypropyl-ThPP + CO2 (R00621, EC 1.2.4.2). Catalysed by 2-oxoglutarate dehydrogenase E1 component: NE851_31475. Then: 3-Carboxy-1-hydroxypropyl-ThPP + Enzyme N6-(lipoyl)lysine <=> [Dihydrolipoyllysine-residue succinyltransferase] S-succinyldihydrolipoyllysine + Thiamin diphosphate (R03316, EC 1.2.4.2). Catalysed by 2-oxoglutarate dehydrogenase E1 component: NE851_31475. Alternatively: 2-Oxoglutarate + Enzyme N6-(lipoyl)lysine <=> [Dihydrolipoyllysine-residue succinyltransferase] S-succinyldihydrolipoyllysine + CO2 (R01700, EC 1.2.4.2). Catalysed by 2-oxoglutarate dehydrogenase E1 component: NE851_31475.
Step 5: [Dihydrolipoyllysine-residue succinyltransferase] S-succinyldihydrolipoyllysine <=> Succinyl-CoA + Enzyme N6-(dihydrolipoyl)lysine. Succinyl-CoA + Enzyme N6-(dihydrolipoyl)lysine <=> CoA + [Dihydrolipoyllysine-residue succinyltransferase] S-succinyldihydrolipoyllysine (R02570, EC 2.3.1.61). Catalysed by 2-oxoglutarate dehydrogenase E2 component (dihydrolipoamide succinyltransferase): odhB (NE851_31465).
Step 6: Enzyme N6-(dihydrolipoyl)lysine <=> Enzyme N6-(lipoyl)lysine. Enzyme N6-(dihydrolipoyl)lysine + NAD+ <=> Enzyme N6-(lipoyl)lysine + NADH + H+ (R07618, EC 1.8.1.4). Catalysed by dihydrolipoyl dehydrogenase: lpdA (NE851_00515), lpdA (NE851_20190), lpdA (NE851_31445).
Step 7: Succinyl-CoA <=> Succinate. ATP + Succinate + CoA <=> ADP + Orthophosphate + Succinyl-CoA (R00405, EC 6.2.1.5). Catalysed by succinyl-CoA synthetase alpha subunit: sucD (NE851_31480); succinyl-CoA synthetase beta subunit: sucC (NE851_31490). Alternatively: Succinyl-CoA + Acetate <=> Acetyl-CoA + Succinate (R10343, EC 2.8.3.18). Catalysed by succinyl-CoA:acetate CoA-transferase: NE851_10435.
Step 8: Succinate <=> Fumarate. Quinone + Succinate <=> Hydroquinone + Fumarate (R02164, EC 1.3.5.1). Catalysed by succinate dehydrogenase flavoprotein subunit: sdhA (NE851_31515); succinate dehydrogenase iron-sulfur subunit: NE851_31510; succinate dehydrogenase cytochrome b subunit: sdhC (NE851_31525); succinate dehydrogenase membrane anchor subunit: sdhD (NE851_31520).
Step 9: Fumarate <=> (S)-Malate. (S)-Malate <=> Fumarate + H2O (R01082, EC 4.2.1.2). Catalysed by fumarate hydratase, class I: NE851_22425; fumarate hydratase, class II: fumC (NE851_22415).
Step 10: (S)-Malate <=> Oxaloacetate. (S)-Malate + NAD+ <=> Oxaloacetate + NADH + H+ (R00342, EC 1.1.1.37). Catalysed by malate dehydrogenase: mdh (NE851_31495).

Pyruvate oxidation, pyruvate => acetyl-CoA (module M00307, complete in this genome)
Step 1: Pyruvate + Thiamin diphosphate => 2-(alpha-Hydroxyethyl)thiamine diphosphate. Pyruvate + Thiamin diphosphate <=> 2-(alpha-Hydroxyethyl)thiamine diphosphate + CO2 (R00014, EC 1.2.4.1). Catalysed by pyruvate dehydrogenase E1 component subunit alpha: pdhA (NE851_20165); pyruvate dehydrogenase E1 component subunit beta: NE851_20170.
Step 2: 2-(alpha-Hydroxyethyl)thiamine diphosphate + Enzyme N6-(lipoyl)lysine <=> [Dihydrolipoyllysine-residue acetyltransferase] S-acetyldihydrolipoyllysine + Thiamin diphosphate (R03270, EC 1.2.4.1). Catalysed by pyruvate dehydrogenase E1 component subunit alpha: pdhA; pyruvate dehydrogenase E1 component subunit beta: NE851_20170.
Step 3: [Dihydrolipoyllysine-residue acetyltransferase] S-acetyldihydrolipoyllysine <=> Acetyl-CoA + Enzyme N6-(dihydrolipoyl)lysine. Acetyl-CoA + Enzyme N6-(dihydrolipoyl)lysine <=> CoA + [Dihydrolipoyllysine-residue acetyltransferase] S-acetyldihydrolipoyllysine (R02569, EC 2.3.1.12). Catalysed by pyruvate dehydrogenase E2 component (dihydrolipoyllysine-residue acetyltransferase): NE851_20175.
  Alternative to steps 1-3: Pyruvate => Acetyl-CoA. Pyruvate + CoA + NAD+ <=> Acetyl-CoA + CO2 + NADH + H+ (R00209, EC 1.2.1.104). Catalysed by pyruvate dehydrogenase E1 component subunit alpha: pdhA; pyruvate dehydrogenase E1 component subunit beta: NE851_20170; dihydrolipoyl dehydrogenase: lpdA; pyruvate dehydrogenase E2 component (dihydrolipoyllysine-residue acetyltransferase): NE851_20175.
Step 4: Enzyme N6-(dihydrolipoyl)lysine <=> Enzyme N6-(lipoyl)lysine. Reaction R07618 (lpdA), as in step 6 of module M00009.

Further reactions
  Oxaloacetate => Phosphoenolpyruvate. ATP + Oxaloacetate <=> ADP + Phosphoenolpyruvate + CO2 (R00341, EC 4.1.1.49). Catalysed by phosphoenolpyruvate carboxykinase (ATP): NE851_09915.

Modules complete in this genome
  Citrate cycle, first carbon oxidation, oxaloacetate => 2-oxoglutarate (M00010)
  Citrate cycle, second carbon oxidation, 2-oxoglutarate => oxaloacetate (M00011)
  Citrate cycle (TCA cycle, Krebs cycle) (M00009)
  Pyruvate oxidation, pyruvate => acetyl-CoA (M00307)
